EMBL GEMs Pseudohongiella acticola KCTC 42131: Fatty acid activation
Organism: Pseudohongiella acticola KCTC 42131
6 reactions and 3 genes.
The model file names no subsystems; reactions are grouped by the subsystem or pathway that their identifiers have in BiGG, VMH, KEGG or MetaCyc, so a group may be only a fragment of its pathway.

reaction | equation | compartment | EC | gene rule | PMID
Fatty acid  CoA ligase  hexadecanoate | ATP + CoA + Hexadecanoate (n-C16:0) -> AMP + Palmitoyl-CoA (n-C16:0CoA) + Diphosphate | cytosol | 6.2.1.3 | WP_070115680.1 or WP_070115943.1 or WP_083264320.1 | -
Fatty acid  CoA ligase  hexadecenoate | ATP + CoA + Hexadecenoate (n-C16:1) -> AMP + Hexadecenoyl-CoA (n-C16:1CoA) + Diphosphate | cytosol | - | WP_070115680.1 or WP_070115943.1 or WP_083264320.1 | -
Fatty acid  CoA ligase  octadecanoate | ATP + CoA + Octadecanoate (n-C18:0) -> AMP + Diphosphate + Stearoyl-CoA (n-C18:0CoA) | cytosol | 6.2.1.3 | WP_070115680.1 | -
Fatty acid  CoA ligase  octadecenoate | ATP + CoA + Octadecenoate (n-C18:1) -> AMP + Octadecenoyl-CoA (n-C18:1CoA) + Diphosphate | cytosol | - | WP_070115680.1 or WP_070115943.1 or WP_083264320.1 | -
Fatty-acid--CoA ligase | ATP + CoA + Arachidic acid -> AMP + Diphosphate + Arachidyl coenzyme A | cytosol | - | WP_070115680.1 | -
Fatty-acid--CoA ligase (octanoate) | ATP + CoA + Octanoate (n-C8:0) -> AMP + Octanoyl-CoA (n-C8:0CoA) + Diphosphate | cytosol | 6.2.1.3 | WP_070115680.1 | -